L-histidine biosynthesis in Victivallis vadensis

Class: Amino-acid biosynthesis. Proteins placed by automatic annotation (unreviewed entries).

Sub-pathway: L-histidine from 5-phospho-alpha-D-ribose 1-diphosphate
Step 1 of 9: ATP phosphoribosyltransferase (EC 2.4.2.17). Genes: hisG (C8D82_10843, A0A2U1B4R9)
  1-(5-phospho-beta-D-ribosyl)-ATP + diphosphate = 5-phospho-alpha-D-ribose 1-diphosphate + ATP [RHEA:18473]
Step 2 of 9: phosphoribosyl-ATP diphosphatase (EC 3.6.1.31). Genes: hisE (C8D82_10842, A0A2U1B4A0)
  1-(5-phospho-beta-D-ribosyl)-ATP + H2O = 1-(5-phospho-beta-D-ribosyl)-5'-AMP + diphosphate + H(+) [RHEA:22828]
Step 3 of 9: phosphoribosyl-AMP cyclohydrolase (EC 3.5.4.19); phosphoribosyl-ATP diphosphatase (EC 3.6.1.31). Genes: hisI (C8D82_102143, A0A2U1BAB1)
  1-(5-phospho-beta-D-ribosyl)-5'-AMP + H2O = 1-(5-phospho-beta-D-ribosyl)-5-[(5-phospho-beta-D-ribosylamino)methylideneamino]imidazole-4-carboxamide [RHEA:20049]
  1-(5-phospho-beta-D-ribosyl)-ATP + H2O = 1-(5-phospho-beta-D-ribosyl)-5'-AMP + diphosphate + H(+) [RHEA:22828]
Step 5 of 9: imidazole glycerol-phosphate synthase (EC 4.3.2.10). Genes: hisF (C8D82_11632, A0A2U1AW44), C8D82_102182 (A0A2U1BAA9)
  5-[(5-phospho-1-deoxy-D-ribulos-1-ylimino)methylamino]-1-(5-phospho-beta-D-ribosyl)imidazole-4-carboxamide + L-glutamine = D-erythro-1-(imidazol-4-yl)glycerol 3-phosphate + 5-amino-1-(5-phospho-beta-D-ribosyl)imidazole-4-carboxamide + L-glutamate + H(+) [RHEA:24793]
Step 5 of 9: imidazole glycerol-phosphate synthase (EC 4.3.2.10); glutaminase (EC 3.5.1.2). Genes: hisH (C8D82_12416, A0A2U1AQS4)
  5-[(5-phospho-1-deoxy-D-ribulos-1-ylimino)methylamino]-1-(5-phospho-beta-D-ribosyl)imidazole-4-carboxamide + L-glutamine = D-erythro-1-(imidazol-4-yl)glycerol 3-phosphate + 5-amino-1-(5-phospho-beta-D-ribosyl)imidazole-4-carboxamide + L-glutamate + H(+) [RHEA:24793]
  L-glutamine + H2O = L-glutamate + NH4(+) [RHEA:15889]
Step 6 of 9: imidazoleglycerol-phosphate dehydratase (EC 4.2.1.19). Genes: hisB (C8D82_10320, A0A2U1B8X4)
  D-erythro-1-(imidazol-4-yl)glycerol 3-phosphate = 3-(imidazol-4-yl)-2-oxopropyl phosphate + H2O [RHEA:11040]
Step 7 of 9: histidinol-phosphate transaminase (EC 2.6.1.9). Genes: hisC (C8D82_1331, A0A2U1AJW0)
  L-histidinol phosphate + 2-oxoglutarate = 3-(imidazol-4-yl)-2-oxopropyl phosphate + L-glutamate [RHEA:23744]
Step 8 of 9: histidinol-phosphatase (EC 3.1.3.15). Genes: C8D82_11079 (A0A2U1B276)
  L-histidinol phosphate + H2O = L-histidinol + phosphate [RHEA:14465]
Step 9 of 9: histidinol dehydrogenase (EC 1.1.1.23). Genes: hisD (C8D82_11156, A0A2U1B1P6)
  L-histidinol + 2 NAD(+) + H2O = L-histidine + 2 NADH + 3 H(+) [RHEA:20641]
